DTTP biosynthesis in Amblyomma triste

Class: Pyrimidine metabolism. Proteins placed by automatic annotation (unreviewed entries).

Member: thymidylate synthase (EC 2.1.1.45). Genes: A0A023GI34
  dUMP + (6R)-5,10-methylene-5,6,7,8-tetrahydrofolate = 7,8-dihydrofolate + dTMP [RHEA:12104]
